Organism: Solanum lycopersicum

Inferred computationally, by protein orthology, from the curated rice pathway; names of forms and residue numbers follow that pathway's proteins.

Steps (the source gives no order; links and order are inferred where one step's product is used by another):

Step 1: Localization of GRF4
Inputs: Homologues of GRF4 [cytosol]
Outputs: Homologues of GRF4 [nucleoplasm]
Where:
  Homologues of GRF4 = any of LOC101263989, LOC101245679, LOC101267047
Leads to: step 2

Step 2: GRF4 and GIF1 (Transcription factor:coactivator) complex formation
Inputs: Homologues of GRF4 + Homologues of GIF1
Outputs: GRF4:GIF1
Takes place in: nucleoplasm
Where:
  Homologues of GIF1 = any of LOC101251372, LOC101253549
  GRF4:GIF1 = complex of Homologues of GRF4, Homologues of GIF1

Step 3: Localization of SPL13
Inputs: Homologues of SPL13 [cytosol]
Outputs: Homologues of SPL13 [nucleoplasm]
Where:
  Homologues of SPL13 = any of Solyc07g053810.3, LOC101258473, SBP3

Step 4: Localization of GRF6
Inputs: Homologues of GRF6 [cytosol]
Outputs: Homologues of GRF6 [nucleoplasm]
Where:
  Homologues of GRF6 = any of LOC101252681, Solyc02g092070.3

Participating genes (sub-pathways included) (82): ARF1, ARF10A, ARF10B, ARF16A, ARF17, ARF2A, ARF3, ARF8a, BZR1, IAA13, IAA16, IAA17, IAA26, IAA27, IAA5, IAA7, IAA8, LAT61, LOC100316892, LOC100316900, LOC101055539, LOC101055547, LOC101244391, LOC101244695, LOC101245679, LOC101245749, LOC101245881, LOC101246329, LOC101247043, LOC101248801, LOC101248902, LOC101249039, LOC101249608, LOC101251372, LOC101251509, LOC101251646, LOC101251680, LOC101251957, LOC101252303, LOC101252681, LOC101252765, LOC101252803, LOC101253161, LOC101253549, LOC101254198, LOC101255667, LOC101255767, LOC101257003, LOC101258473, LOC101260240, LOC101260541, LOC101260897, LOC101262078, LOC101262960, LOC101263042, LOC101263596, LOC101263989, LOC101267047, PIN1, PIN3, PIN4, PIN7, PIN9, PP2Ac1, PP2Ac2, SBP3, Solyc02g037530.3, Solyc02g092070.3, Solyc04g076060.3, Solyc04g081235.1, Solyc05g014340.3, Solyc06g008780.2, Solyc06g082640.3, Solyc07g042260.3, Solyc07g053810.3, Solyc09g064530.3, Solyc09g074320.3, Solyc10g037910.2, Solyc10g086130.2, Solyc12g042077.1, TFT1, tft4

Name of the pathway: Regulation of seed size
Plant Reactome R-SLY-9035605

Part of: Seed development
Child pathways:
- Brassinosteroid signaling
- Auxin signalling